Haemophilus parainfluenzae EL1

Carbohydrate-active enzymes of this genome, by CAZy family (locus or protein name [GenBank protein]).
Taxonomy ID: 729
Lineage: cellular organisms; Bacteria; Pseudomonadati; Pseudomonadota; Gammaproteobacteria; Pasteurellales; Pasteurellaceae; Haemophilus
Glycoside Hydrolases (GH) in 15 proteins; GlycosylTransferases (GT) in 29 proteins; Carbohydrate Esterases (CE) in 3 proteins; Carbohydrate-Binding Modules (CBM) in 5 proteins

GH2 (1): QMA14_10020 [WIF10389.1]
GH3 (1): QMA14_10385 (NagZ) [WIF10453.1]
GH19 (1): QMA14_05710 [WIF09594.1]
GH23 (3): QMA14_04925 [WIF11378.1]; QMA14_00730 (MltF) [WIF10600.1]; QMA14_04450 (MltC) [WIF11291.1]
GH24 (1): QMA14_08445 [WIF10096.1]
GH32 (1): QMA14_08655 [WIF10137.1]
GH77 (1): QMA14_09520 (MalQ) [WIF10296.1]
GH102 (1): QMA14_06320 (MltA) [WIF09701.1]
GH103 (1): QMA14_07170 [WIF09859.1]
GHnc (1): QMA14_02815 (MltG) [WIF10991.1]
GT2 (5): QMA14_07165 [WIF09858.1]; QMA14_03165 [WIF11059.1]; QMA14_07160 [WIF09857.1]; QMA14_02160 [WIF10871.1]; QMA14_01630 (PgaC) [WIF10772.1]
GT4 (1): QMA14_04325 [WIF11266.1]
GT5 (1): QMA14_08200 (GlgA) [WIF10047.1]
GT8 (1): QMA14_04320 [WIF11265.1]
GT9 (5): QMA14_01055 [WIF10663.1]; QMA14_04335 [WIF11268.1]; QMA14_01675 (WaaF) [WIF10779.1]; QMA14_03860 [WIF11481.1]; QMA14_01660 (RfaC) [WIF10776.1]
GT19 (1): QMA14_04770 (LpxB) [WIF11352.1]
GT25 (3): QMA14_04340 (fragment) [WIF11269.1]; QMA14_04315 [WIF11264.1]; QMA14_07150 [WIF09855.1]
GT28 (1): QMA14_05915 (MurG) [WIF09631.1]
GT30 (1): QMA14_03170 (WaaA) [WIF11060.1]
GT35 (2): QMA14_08195 [WIF10046.1]; QMA14_09515 (GlgP) [WIF10295.1]
GT41 (1): QMA14_02580 [WIF10944.1]
GT51 (3): QMA14_07250 (MrcB) [WIF09874.1]; QMA14_04915 (MtgA) [WIF11376.1]; QMA14_03650 [WIF11142.1]
GT119 (2): QMA14_05910 (FtsW) [WIF09630.1]; QMA14_00340 (RodA) [WIF10525.1]
GT121 (1): QMA14_01155 [WIF10681.1]
GT129 (1): QMA14_07155 [WIF09856.1]
CE4+GH153 (1): QMA14_01625 (PgaB) [WIF10771.1]
CE9 (1): QMA14_00020 (NagA) [WIF11515.1]
CE11 (1): QMA14_05945 (LpxC) [WIF09637.1]
CBM48+GH13 (2): QMA14_08215 (GlgB) [WIF10050.1]; QMA14_08210 (GlgX) [WIF10049.1]
CBM50 (2): QMA14_01725 (NlpD) [WIF10788.1]; QMA14_01440 (LysM) [WIF10735.1]
CBM50+CBM50+CBM50 (1): QMA14_10070 [WIF10397.1]